Organism: Algibacter lectus. Proteins placed by automatic annotation (unreviewed entries).

Sub-pathway: AMP from ADP
Step 1 of 1: adenylate kinase (EC 2.7.4.3). Genes: adk (DFQ06_3501, A0A090WPX2)
  AMP + ATP = 2 ADP [RHEA:12973]

Pathway: AMP biosynthesis via salvage pathway (purine metabolism) in Algibacter lectus.
